Organism: Micromonas pusilla CCMP1545
Source: MpusillaCyc enzyme list, placed on PMN pathways by enzyme name (computationally predicted pathway/genome database)

Steps:
1. glycine + a [glycine-cleavage complex H protein] N6-[(R)-lipoyl]-L-lysine + H+ <=> a [glycine-cleavage complex H protein] N6-aminomethyldihydrolipoyl-L-lysine + CO2 (EC 1.4.4.2)
   enzyme: glycine decarboxylase, encoded by MICPUC2.GENEWISE1.C_10892
   follows step 3
2. a [glycine-cleavage complex H protein] N6-aminomethyldihydrolipoyl-L-lysine + a tetrahydrofolate <=> a [glycine-cleavage complex H protein] N6-dihydrolipoyl-L-lysine + a 5,10-methylenetetrahydrofolate + ammonium (EC 2.1.2.10)
   enzyme: aminomethyltransferase, encoded by GW1.17.41.1
3. a [glycine-cleavage complex H protein] N6-dihydrolipoyl-L-lysine + NAD+ <=> a [glycine-cleavage complex H protein] N6-[(R)-lipoyl]-L-lysine + NADH + H+ (EC 1.8.1.4)
   no enzyme is linked to this step in the database

Genes (2): MICPUC2.GENEWISE1.C_10892, GW1.17.41.1

This is the pathway glycine cleavage

Identifier: GLYCLEAV-PWY
Synonyms: glycine cleavage system; glycine decarboxylase complex; gcv system; glycine cleavage complex
Pathway class: Glycine Degradation
Evidence in the reference record: experimental

Summary (from the reference record of this pathway):
General Background 2-oxo acid dehydrogenase complexes convert 2-oxo acids to the corresponding acyl-CoA derivatives and produce NADH and CO2 in an irreversible reaction. Five members of this family are known at present, including the pyruvate dehydrogenase complex (PDHC), the 2-oxoglutarate dehydrogenase complex (OGDHC), the branched-chain α-keto acid dehydrogenase complex (BCDHC), the glycine cleavage complex (GDHC - this pathway), and the acetoin dehydrogenase complex (ADHC). They all function at strategic points in (usually aerobic) catabolic pathways and are subject to stringent control [PMID 9655933]. With the exception of GDHC, the 2-oxo acid dehydrogenase complexes share a common structure. They consist of three main components, namely a 2-oxo acid dehydrogenase (E1), a dihydrolipoamide acyltransferase (E2), and dihydrolipoamide dehydrogenase (E3). In Gram-positive bacteria and mitochondria, the E1 component is a heterodimer composed of two subunits, while in Gram-negative bacteria it is made of a single type of subunit. In all cases described so far, many copies of each subunit assemble to form the full complex. For example, the Escherichia coli K-12 pyruvate dehydrogenase comprises 24, 24, and 12 units of the E1, E2, and E3 components, respectively. The core of the complex is made of either 24 (Gram-negative bacteria) or 60 (mitochondria) E2 units, which contain the lipoyl active site in the form of lipoyllysine, as well as binding sites for the other two subunits. E1, which contains a thiamine diphosphate cofactor, catalyzes the binding of the 2-oxo acid to the lipoyl group of E2, which then transfers an acyl group (the nature of the acyl group depends on the particular enzyme) to coenzyme A, forming an acyl-CoA. During this transfer, the lipoyl group is reduced to dihydrolipoyl. E3 then transfers the protons to NAD, forming NADH and restoring the dihydrolipoyllysine group back to lipoyllysine. Cryoelectron microscopy of PDHC from Geobacillus stearothermophilus [PMID 12411477] and ox kidney [PMID 11752427] has revealed that the E2 inner core is surrounded by an outer shell of E1 and E3 components, with the lipoyl domains confined to the annular space between them where they must make successive journeys between the three types of active sites (E1-E3), which are physically far apart [PMID 12795594]. About This Pathway In eukaryotes the mitochondrial glycine cleavage complex (glycine decarboxylase complex) is a loosely-associated multienzyme complex that catalyzes the oxidative cleavage of glycine to carbon dioxide, ammonia, and a methylene group, in a multistep reaction (in [PMID 15791207]). The methylene group, carried by 5,10-methylenetetrahydropteroyl mono-L-glutamate, enters cellular one-carbon metabolism. In mammals, it is the primary pathway for glycine catabolism [PMID 6402507]. The glycine cleavage complex is composed of four different proteins: the P-protein (EC 1.4.4.2, glycine dehydrogenase (aminomethyl-transferring)); the T-protein (EC 2.1.2.10, aminomethyltransferase); the L-protein (EC 1.8.1.4, dihydrolipoyl dehydrogenase); and the H-protein (lipoyl-carrier protein, a non-enzyme that contains a lipoyl group that interacts successively with the three other components of the complex during the enzymatic reactions. The L-protein (also known as the E3 component) also participates in the pyruvate decarboxylation to acetyl CoA, the 2-oxoglutarate decarboxylation to succinyl-CoA, and the 2-oxoisovalerate decarboxylation to isobutanoyl-CoA multienzyme systems. In plants, this complex is known as the glycine decarboxylase complex and functions in photorespiration. Its components from the mitochondria of Pisum sativum (pea) leaf have been extensively studied [PMID 3080433] and reviewed in [PMID 11286922]. In vertebrates, the components of the glycine cleavage complex from Gallus gallus (chicken) have been well studied [PMID 1993704, 1526969, 1993703]. The glycine cleavage complex is also present in bacteria as shown here for the Escherichia coli glycine cleavage system [PMID 11495998]. In addition, components of the glycine cleavage complex have been characterized in archaea including the T-protein from Pyrococcus horikoshii [PMID 15272174] and the L-protein from halophilic archaebacteria [PMID 6426463, 8655478] (although the role of the L-protein in glycine metabolism in halophiles is unclear [PMID 8655478]). In yeast, studies have been done on the regulation of genes encoding components of the glycine cleavage complex [PMID 12702322]. In humans, non-ketotic hyperglycinemia results from deficiency-causing mutations in the genes encoding P-protein, or T-protein. This autosomal recessively inherited disorder results in accumulation of large amounts of glycine in body fluids such as plasma and cerebrospinal fluid, causing severe neurological symptoms [PMID 16450403] and in [PMID 16051266]. Mutations in gene DLD that encodes L-protein can result in lipoamide dehydrogenase deficiency, a disease with multiple physiological symptoms and significant morbidity [PMID 9934985]. Crystal structures of the components of the glycine cleavage complex have been determined from plant, animal, and bacterial sources. References include: P-protein [PMID 15791207], T-protein [PMID 15272174, 16051266], L-protein [PMID 10806386], and H-protein [PMID 10806386]. The reactions of the glycine cleavage complex are reversible, and also provide a route for glycine biosynthesis (see MetaCyc pathway glycine biosynthesis II).
